# Phenylalanine, tyrosine and tryptophan biosynthesis - Candidatus Thioglobus autotrophicus
KEGG pathway tho00400
Organism: Candidatus Thioglobus autotrophicus (Prokaryotes > Bacteria > other Gammaproteobacteria > Thioglobus)
Genes are placed on KEGG's reference pathway by orthology. The organism may not use every step.
Class: Metabolism > Amino acid metabolism

[Shikimate pathway, phosphoenolpyruvate + erythrose-4P => chorismate (module M00022, complete in this genome)]
1. Phosphoenolpyruvate + D-Erythrose 4-phosphate => 2-Dehydro-3-deoxy-D-arabino-heptonate 7-phosphate. Phosphoenolpyruvate + D-Erythrose 4-phosphate + H2O <=> 2-Dehydro-3-deoxy-D-arabino-heptonate 7-phosphate + Orthophosphate (R01826, EC 2.5.1.54). Catalysed by 3-deoxy-7-phosphoheptulonate synthase: SP60_01520.
2. 2-Dehydro-3-deoxy-D-arabino-heptonate 7-phosphate => 3-Dehydroquinate. 2-Dehydro-3-deoxy-D-arabino-heptonate 7-phosphate <=> 3-Dehydroquinate + Orthophosphate (R03083, EC 4.2.3.4). Catalysed by 3-dehydroquinate synthase: SP60_01275.
3. 3-Dehydroquinate <=> 3-Dehydroshikimate. 3-Dehydroquinate <=> 3-Dehydroshikimate + H2O (R03084, EC 4.2.1.10). Catalysed by 3-dehydroquinate dehydratase II: SP60_03845.
4. 3-Dehydroshikimate <=> Shikimate. Shikimate + NADP+ <=> 3-Dehydroshikimate + NADPH + H+ (R02413, EC 1.1.1.25). Catalysed by shikimate dehydrogenase: SP60_00565.
5. Shikimate => Shikimate 3-phosphate. ATP + Shikimate <=> ADP + Shikimate 3-phosphate (R02412, EC 2.7.1.71). Catalysed by shikimate kinase: SP60_07615.
6. Shikimate 3-phosphate <=> 5-O-(1-Carboxyvinyl)-3-phosphoshikimate. Phosphoenolpyruvate + Shikimate 3-phosphate <=> Orthophosphate + 5-O-(1-Carboxyvinyl)-3-phosphoshikimate (R03460, EC 2.5.1.19). Catalysed by 3-phosphoshikimate 1-carboxyvinyltransferase: SP60_07280.
7. 5-O-(1-Carboxyvinyl)-3-phosphoshikimate => Chorismate. 5-O-(1-Carboxyvinyl)-3-phosphoshikimate <=> Chorismate + Orthophosphate (R01714, EC 4.2.3.5). Catalysed by chorismate synthase: SP60_00650.

[Tryptophan biosynthesis, chorismate => tryptophan (module M00023, complete in this genome)]
1. Chorismate => Anthranilate. Chorismate + Ammonia <=> Anthranilate + Pyruvate + H2O (R00985, EC 4.1.3.27). Catalysed by anthranilate synthase component I: SP60_06040; anthranilate synthase component II: SP60_02960. Alternatively: Chorismate + L-Glutamine <=> Anthranilate + Pyruvate + L-Glutamate (R00986, EC 4.1.3.27). Catalysed by anthranilate synthase component I: SP60_06040; anthranilate synthase component II: SP60_02960.
2. Anthranilate <=> N-(5-Phospho-D-ribosyl)anthranilate. N-(5-Phospho-D-ribosyl)anthranilate + Diphosphate <=> Anthranilate + 5-Phospho-alpha-D-ribose 1-diphosphate (R01073, EC 2.4.2.18). Catalysed by anthranilate phosphoribosyltransferase: trpD (SP60_04750).
3. N-(5-Phospho-D-ribosyl)anthranilate <=> 1-(2-Carboxyphenylamino)-1-deoxy-D-ribulose 5-phosphate (R03509, EC 5.3.1.24). Catalysed by phosphoribosylanthranilate isomerase: SP60_03685.
4. 1-(2-Carboxyphenylamino)-1-deoxy-D-ribulose 5-phosphate <=> Indoleglycerol phosphate. 1-(2-Carboxyphenylamino)-1-deoxy-D-ribulose 5-phosphate <=> Indoleglycerol phosphate + CO2 + H2O (R03508, EC 4.1.1.48). Catalysed by indole-3-glycerol phosphate synthase: trpC (SP60_01630).
5. Indoleglycerol phosphate <=> L-Tryptophan. L-Serine + Indoleglycerol phosphate <=> L-Tryptophan + D-Glyceraldehyde 3-phosphate + H2O (R02722, EC 4.2.1.20). Catalysed by tryptophan synthase alpha chain: SP60_03640; tryptophan synthase beta chain: SP60_03680, SP60_04910, SP60_01665.

[Tyrosine biosynthesis, chorismate => HPP => tyrosine (module M00025, partly present)]
1. Chorismate <=> Prephenate (R01715, EC 5.4.99.5). Catalysed by chorismate mutase / prephenate dehydratase: SP60_07265.
2. Prephenate <=> 3-(4-Hydroxyphenyl)pyruvate. Prephenate + NAD+ <=> 3-(4-Hydroxyphenyl)pyruvate + CO2 + NADH + H+ (R01728, EC 1.3.1.12). Catalysed by prephenate dehydrogenase: SP60_07275.
3. 3-(4-Hydroxyphenyl)pyruvate <=> L-Tyrosine. L-Tyrosine + 2-Oxoglutarate <=> 3-(4-Hydroxyphenyl)pyruvate + L-Glutamate (R00734, EC 2.6.1.1, 2.6.1.9). Catalysed by aspartate aminotransferase: SP60_00675; histidinol-phosphate aminotransferase: SP60_03060, SP60_07270.

[Further reactions]
Prephenate => Phenylpyruvate. Prephenate <=> Phenylpyruvate + H2O + CO2 (R01373, EC 4.2.1.51). Catalysed by chorismate mutase / prephenate dehydratase: SP60_07265.
Phenylpyruvate <=> L-Phenylalanine. L-Phenylalanine + 2-Oxoglutarate <=> Phenylpyruvate + L-Glutamate (R00694, EC 2.6.1.1, 2.6.1.9). Catalysed by aspartate aminotransferase: SP60_00675; histidinol-phosphate aminotransferase: SP60_03060, SP60_07270.
L-Arogenate => L-Phenylalanine. L-Arogenate <=> L-Phenylalanine + H2O + CO2 (R00691, EC 4.2.1.51). Catalysed by chorismate mutase / prephenate dehydratase: SP60_07265.
Indoleglycerol phosphate <=> Indole. Indoleglycerol phosphate <=> Indole + D-Glyceraldehyde 3-phosphate (R02340, EC 4.2.1.20). Catalysed by tryptophan synthase alpha chain: SP60_03640; tryptophan synthase beta chain: SP60_03680, SP60_04910, SP60_01665.
Indole => L-Tryptophan. L-Serine + Indole <=> L-Tryptophan + H2O (R00674, EC 4.2.1.20). Catalysed by tryptophan synthase alpha chain: SP60_03640; tryptophan synthase beta chain: SP60_03680, SP60_04910, SP60_01665.

[Modules complete in this genome]
Shikimate pathway, phosphoenolpyruvate + erythrose-4P => chorismate (M00022)
Tryptophan biosynthesis, chorismate => tryptophan (M00023)
